MapMan bin: Protein biosynthesis > organelle machinery > mitochondrial ribosome > large ribosomal subunit proteome > component mtRPL24
Species: Quercus lobata
Database: MapMan bin assignment (PLAZA 5.0)
Identifier: 17.7.1.1.23
Parent bin: Protein biosynthesis > organelle machinery > mitochondrial ribosome > large ribosomal subunit proteome

Genes assigned to this bin (1):
- QL02p011400
